CMP-3-deoxy-D-manno-octulosonate biosynthesis in Duganella fentianensis

Class: Nucleotide-sugar biosynthesis. Proteins placed by automatic annotation (unreviewed entries).

Sub-pathway: CMP-3-deoxy-D-manno-octulosonate from 3-deoxy-D-manno-octulosonate and CTP
Step 1 of 1: 3-deoxy-manno-octulosonate cytidylyltransferase (EC 2.7.7.38). Genes: kdsB (GTP23_20080, A0A845I4Q0)
  3-deoxy-alpha-D-manno-oct-2-ulosonate + CTP = CMP-3-deoxy-beta-D-manno-octulosonate + diphosphate [RHEA:23448]
